Organism: Luteimonas marina. Proteins placed by automatic annotation (unreviewed entries).

Sub-pathway: adenosylcobalamin from cob(II)yrinate a,c-diamide
Step 2 of 7: corrinoid adenosyltransferase (EC 2.5.1.17). Genes: FQY83_07840 (A0A5C5U646)
  2 cob(II)alamin + reduced [electron-transfer flavoprotein] + 2 ATP = 2 adenosylcob(III)alamin + 2 triphosphate + oxidized [electron-transfer flavoprotein] + 3 H(+) [RHEA:28671]
  2 cob(II)yrinate a,c diamide + reduced [electron-transfer flavoprotein] + 2 ATP = 2 adenosylcob(III)yrinate a,c-diamide + 2 triphosphate + oxidized [electron-transfer flavoprotein] + 3 H(+) [RHEA:11528]

Sub-pathway: precorrin-2 from uroporphyrinogen III
Step 1 of 1: uroporphyrinogen-III C-methyltransferase (EC 2.1.1.107); precorrin-2 dehydrogenase (EC 1.3.1.76); sirohydrochlorin ferrochelatase (EC 4.99.1.4). Genes: cobA (FQY83_12025, A0A5C5TZV4)
  uroporphyrinogen III + 2 S-adenosyl-L-methionine = precorrin-2 + 2 S-adenosyl-L-homocysteine + H(+) [RHEA:32459]
  precorrin-2 + NAD(+) = sirohydrochlorin + NADH + 2 H(+) [RHEA:15613]
  siroheme + 2 H(+) = sirohydrochlorin + Fe(2+) [RHEA:24360]

Pathway: adenosylcobalamin biosynthesis (cofactor biosynthesis) in Luteimonas marina.
